Hydrogen sulfide biosynthesis in Anoxybacteroides amylolyticum

Class: Sulfur metabolism. Proteins placed by automatic annotation (unreviewed entries).

Sub-pathway: sulfite from sulfate
Step 1 of 3: sulfate adenylyltransferase (EC 2.7.7.4). Genes: sat (GFC30_831, A0A160F6A8)
  sulfate + ATP + H(+) = adenosine 5'-phosphosulfate + diphosphate [RHEA:18133]
Step 2 of 3: adenylyl-sulfate kinase (EC 2.7.1.25). Genes: cysC (GFC30_830, A0A160F541)
  adenosine 5'-phosphosulfate + ATP = 3'-phosphoadenylyl sulfate + ADP + H(+) [RHEA:24152]

Sub-pathway: hydrogen sulfide from sulfite (NADPH route)
Step 1 of 1: assimilatory sulfite reductase (NADPH) (EC 1.8.1.2). Genes: cysI (GFC30_2231, A0A160F559)
  hydrogen sulfide + 3 NADP(+) + 3 H2O = sulfite + 3 NADPH + 4 H(+) [RHEA:13801]
